A KEGG organism pathway
Organism: Streptomyces kanamyceticus (Prokaryotes > Bacteria > Actinomycetota > Streptomyces)
The steps and any description are KEGG's general ones. This genome's genes are matched to them by orthology.

[Genes]
CP970_21555: single-stranded DNA-binding protein [K03111]
CP970_28460: single-stranded DNA-binding protein [K03111]
recF (CP970_21390): DNA replication/repair protein RecF [K03629]
recO (CP970_29505): DNA repair protein RecO [K03584]
recR (CP970_20215): recombination protein RecR [K06187]
recA (CP970_11475): recombinase RecA [K03553]
polA (CP970_32785): DNA polymerase I [K02335; EC 2.7.7.7]
ruvA (CP970_36255): Holliday junction branch migration protein RuvA [K03550]
ruvB (CP970_36260): Holliday junction branch migration DNA helicase RuvB [K03551; EC 5.6.2.4]
ruvC (CP970_36250): crossover junction endodeoxyribonuclease RuvC [K01159; EC 3.1.21.10]
recG (CP970_12325): ATP-dependent DNA helicase RecG [K03655; EC 5.6.2.4]
CP970_28095: ATP-dependent RecD-like DNA helicase [K03581; EC 3.1.11.5]
CP970_12715: DNA polymerase III subunit alpha [K02337; EC 2.7.7.7]
CP970_32370: DNA polymerase III subunit alpha [K02337; EC 2.7.7.7]
CP970_21400: DNA polymerase III subunit beta [K02338; EC 2.7.7.7]
CP970_22485: DNA polymerase III subunit gamma and tau [K02343; EC 2.7.7.7]
holA (CP970_29185): DNA polymerase III subunit delta [K02340; EC 2.7.7.7]
CP970_19565: DNA polymerase III subunit delta' [K02341; EC 2.7.7.7]
CP970_02510: 3'-5' exonuclease [K02342; EC 2.7.7.7]
CP970_09440: 3'-5' exonuclease [K02342; EC 2.7.7.7]
CP970_33945: DEDDh family exonuclease [K02342; EC 2.7.7.7]
CP970_36170: 3'-5' exonuclease [K02342; EC 2.7.7.7]
CP970_36510: primosomal protein N' [K04066; EC 5.6.2.4]

The pathway described above: Homologous recombination - Streptomyces kanamyceticus
KEGG pathway ska03440
Class: Genetic Information Processing > Replication and repair
